Betaine biosynthesis via choline pathway in Paracoccus shanxieyensis

Class: Amine and polyamine biosynthesis. Proteins placed by automatic annotation (unreviewed entries).

Sub-pathway: betaine aldehyde from choline (cytochrome c reductase route)
Step 1 of 1: choline dehydrogenase (EC 1.1.99.1). Genes: betA (GL284_09585, A0A6L6IWE6)
  choline + A = betaine aldehyde + AH2 [RHEA:17433]

Not placed at a step:
Other members. Genes: betI (GL284_09575, A0A6L6IY36)
